Pathway: Fatty acid degradation - Spodoptera litura (tobacco cutworm)
KEGG pathway sliu00071
Organism: Spodoptera litura (tobacco cutworm) (Eukaryotes > Animals > Insects > Lepidoptera)
The steps and any description are KEGG's general ones. This genome's genes are matched to them by orthology.
Class: Metabolism > Lipid metabolism

## beta-Oxidation (module M00087, complete in this genome)
(1) Palmitoyl-CoA => trans-Hexadec-2-enoyl-CoA. Palmitoyl-CoA + FAD <=> trans-Hexadec-2-enoyl-CoA + FADH2 (R01279, EC 1.3.8.7, 1.3.8.9). Catalysed by acyl-CoA dehydrogenase: Mcad (111360587); very long chain acyl-CoA dehydrogenase: Acadvl (111353597).
(2) trans-Hexadec-2-enoyl-CoA <=> (S)-3-Hydroxyhexadecanoyl-CoA. (S)-3-Hydroxyhexadecanoyl-CoA <=> trans-Hexadec-2-enoyl-CoA + H2O (R04738, EC 4.2.1.17). Catalysed by enoyl-CoA hydratase: Echs1 (111359371); enoyl-CoA hydratase / long-chain 3-hydroxyacyl-CoA dehydrogenase: Mtpalpha (111352208).
(3) (S)-3-Hydroxyhexadecanoyl-CoA <=> 3-Oxopalmitoyl-CoA. (S)-3-Hydroxyhexadecanoyl-CoA + NAD+ <=> 3-Oxopalmitoyl-CoA + NADH + H+ (R04737, EC 1.1.1.211, 1.1.1.35). Catalysed by 3-hydroxyacyl-CoA dehydrogenase: 111354200; enoyl-CoA hydratase / long-chain 3-hydroxyacyl-CoA dehydrogenase: Mtpalpha.
(4) 3-Oxopalmitoyl-CoA <=> Tetradecanoyl-CoA + Acetyl-CoA. Tetradecanoyl-CoA + Acetyl-CoA <=> CoA + 3-Oxopalmitoyl-CoA (R03991, EC 2.3.1.16). Catalysed by acetyl-CoA acyltransferase 2: 111347791, yip2 (111348340), 111349030, 111350202, 111350624, 111350638; acetyl-CoA acyltransferase: Mtpbeta (111350838).
(5) Tetradecanoyl-CoA => trans-Tetradec-2-enoyl-CoA. Tetradecanoyl-CoA + FAD <=> trans-Tetradec-2-enoyl-CoA + FADH2 (R03990, EC 1.3.8.7, 1.3.8.9). Catalysed by acyl-CoA dehydrogenase: Mcad; very long chain acyl-CoA dehydrogenase: Acadvl.
(6) trans-Tetradec-2-enoyl-CoA <=> (S)-3-Hydroxytetradecanoyl-CoA. (S)-3-Hydroxytetradecanoyl-CoA <=> trans-Tetradec-2-enoyl-CoA + H2O (R04740, EC 4.2.1.17). Catalysed by enoyl-CoA hydratase: Echs1; enoyl-CoA hydratase / long-chain 3-hydroxyacyl-CoA dehydrogenase: Mtpalpha.
(7) (S)-3-Hydroxytetradecanoyl-CoA <=> 3-Oxotetradecanoyl-CoA. (S)-3-Hydroxytetradecanoyl-CoA + NAD+ <=> 3-Oxotetradecanoyl-CoA + NADH (R04739, EC 1.1.1.211, 1.1.1.35). Catalysed by 3-hydroxyacyl-CoA dehydrogenase: 111354200; enoyl-CoA hydratase / long-chain 3-hydroxyacyl-CoA dehydrogenase: Mtpalpha.
(8) 3-Oxotetradecanoyl-CoA <=> Lauroyl-CoA + Acetyl-CoA. Lauroyl-CoA + Acetyl-CoA <=> CoA + 3-Oxotetradecanoyl-CoA (R03858, EC 2.3.1.16). Catalysed by acetyl-CoA acyltransferase 2: 111347791, yip2, 111349030, 111350202, 111350624, 111350638; acetyl-CoA acyltransferase: Mtpbeta.
(9) Lauroyl-CoA => 2-trans-Dodecenoyl-CoA. Lauroyl-CoA + FAD <=> 2-trans-Dodecenoyl-CoA + FADH2 (R03857, EC 1.3.8.7). Catalysed by acyl-CoA dehydrogenase: Mcad.
(10) 2-trans-Dodecenoyl-CoA <=> (S)-3-Hydroxydodecanoyl-CoA. (S)-3-Hydroxydodecanoyl-CoA <=> 2-trans-Dodecenoyl-CoA + H2O (R04170, EC 4.2.1.17). Catalysed by enoyl-CoA hydratase: Echs1; enoyl-CoA hydratase / long-chain 3-hydroxyacyl-CoA dehydrogenase: Mtpalpha.
(11) (S)-3-Hydroxydodecanoyl-CoA <=> 3-Oxododecanoyl-CoA. (S)-3-Hydroxydodecanoyl-CoA + NAD+ <=> 3-Oxododecanoyl-CoA + NADH + H+ (R04741, EC 1.1.1.211, 1.1.1.35). Catalysed by 3-hydroxyacyl-CoA dehydrogenase: 111354200; enoyl-CoA hydratase / long-chain 3-hydroxyacyl-CoA dehydrogenase: Mtpalpha.
(12) 3-Oxododecanoyl-CoA <=> Decanoyl-CoA + Acetyl-CoA. Decanoyl-CoA + Acetyl-CoA <=> CoA + 3-Oxododecanoyl-CoA (R04742, EC 2.3.1.16). Catalysed by acetyl-CoA acyltransferase 2: 111347791, yip2, 111349030, 111350202, 111350624, 111350638; acetyl-CoA acyltransferase: Mtpbeta.
(13) Decanoyl-CoA => trans-Dec-2-enoyl-CoA. Decanoyl-CoA + FAD <=> trans-Dec-2-enoyl-CoA + FADH2 (R04754, EC 1.3.8.7). Catalysed by acyl-CoA dehydrogenase: Mcad.
(14) trans-Dec-2-enoyl-CoA <=> (S)-Hydroxydecanoyl-CoA. (S)-Hydroxydecanoyl-CoA <=> trans-Dec-2-enoyl-CoA + H2O (R04744, EC 4.2.1.17). Catalysed by enoyl-CoA hydratase: Echs1; enoyl-CoA hydratase / long-chain 3-hydroxyacyl-CoA dehydrogenase: Mtpalpha.
(15) (S)-Hydroxydecanoyl-CoA <=> 3-Oxodecanoyl-CoA. (S)-Hydroxydecanoyl-CoA + NAD+ <=> 3-Oxodecanoyl-CoA + NADH + H+ (R04743, EC 1.1.1.211, 1.1.1.35). Catalysed by 3-hydroxyacyl-CoA dehydrogenase: 111354200; enoyl-CoA hydratase / long-chain 3-hydroxyacyl-CoA dehydrogenase: Mtpalpha.
(16) 3-Oxodecanoyl-CoA <=> Octanoyl-CoA + Acetyl-CoA. Octanoyl-CoA + Acetyl-CoA <=> CoA + 3-Oxodecanoyl-CoA (R03778, EC 2.3.1.16). Catalysed by acetyl-CoA acyltransferase 2: 111347791, yip2, 111349030, 111350202, 111350624, 111350638; acetyl-CoA acyltransferase: Mtpbeta.
(17) Octanoyl-CoA => trans-Oct-2-enoyl-CoA. Octanoyl-CoA + FAD <=> trans-Oct-2-enoyl-CoA + FADH2 (R03777, EC 1.3.8.7). Catalysed by acyl-CoA dehydrogenase: Mcad.
(18) trans-Oct-2-enoyl-CoA <=> (S)-3-Hydroxyoctanoyl-CoA. (S)-3-Hydroxyoctanoyl-CoA <=> trans-Oct-2-enoyl-CoA + H2O (R04746, EC 4.2.1.17). Catalysed by enoyl-CoA hydratase: Echs1; enoyl-CoA hydratase / long-chain 3-hydroxyacyl-CoA dehydrogenase: Mtpalpha.
(19) (S)-3-Hydroxyoctanoyl-CoA <=> 3-Oxooctanoyl-CoA. (S)-3-Hydroxyoctanoyl-CoA + NAD+ <=> 3-Oxooctanoyl-CoA + NADH + H+ (R04745, EC 1.1.1.211, 1.1.1.35). Catalysed by 3-hydroxyacyl-CoA dehydrogenase: 111354200; enoyl-CoA hydratase / long-chain 3-hydroxyacyl-CoA dehydrogenase: Mtpalpha.
(20) 3-Oxooctanoyl-CoA <=> Hexanoyl-CoA + Acetyl-CoA. Hexanoyl-CoA + Acetyl-CoA <=> CoA + 3-Oxooctanoyl-CoA (R04747, EC 2.3.1.16). Catalysed by acetyl-CoA acyltransferase 2: 111347791, yip2, 111349030, 111350202, 111350624, 111350638; acetyl-CoA acyltransferase: Mtpbeta.
(21) Hexanoyl-CoA => trans-Hex-2-enoyl-CoA. Hexanoyl-CoA + FAD <=> trans-Hex-2-enoyl-CoA + FADH2 (R04751, EC 1.3.8.1, 1.3.8.5, 1.3.8.7). Catalysed by butyryl-CoA dehydrogenase: Arc42 (111360150); acyl-CoA dehydrogenase: Mcad; short-chain 2-methylacyl-CoA dehydrogenase: Acade (111357441).
(22) trans-Hex-2-enoyl-CoA <=> (S)-Hydroxyhexanoyl-CoA. (S)-Hydroxyhexanoyl-CoA <=> trans-Hex-2-enoyl-CoA + H2O (R04749, EC 4.2.1.17). Catalysed by enoyl-CoA hydratase: Echs1; enoyl-CoA hydratase / long-chain 3-hydroxyacyl-CoA dehydrogenase: Mtpalpha.
(23) (S)-Hydroxyhexanoyl-CoA <=> 3-Oxohexanoyl-CoA. (S)-Hydroxyhexanoyl-CoA + NAD+ <=> 3-Oxohexanoyl-CoA + NADH + H+ (R04748, EC 1.1.1.211, 1.1.1.35). Catalysed by 3-hydroxyacyl-CoA dehydrogenase: 111354200; enoyl-CoA hydratase / long-chain 3-hydroxyacyl-CoA dehydrogenase: Mtpalpha.
(24) 3-Oxohexanoyl-CoA <=> Butanoyl-CoA + Acetyl-CoA. Acetyl-CoA + Butanoyl-CoA <=> CoA + 3-Oxohexanoyl-CoA (R01177, EC 2.3.1.16, 2.3.1.9). Catalysed by acetyl-CoA C-acetyltransferase: 111357451, 111357547; acetyl-CoA acyltransferase 2: 111347791, yip2, 111349030, 111350202, 111350624, 111350638; acetyl-CoA acyltransferase: Mtpbeta.
(25) Butanoyl-CoA => Crotonoyl-CoA. Butanoyl-CoA + FAD <=> FADH2 + Crotonoyl-CoA (R01175, EC 1.3.8.1, 1.3.8.7). Catalysed by butyryl-CoA dehydrogenase: Arc42; acyl-CoA dehydrogenase: Mcad; short-chain 2-methylacyl-CoA dehydrogenase: Acade.
(26) Crotonoyl-CoA <=> (S)-3-Hydroxybutanoyl-CoA. (S)-3-Hydroxybutanoyl-CoA <=> Crotonoyl-CoA + H2O (R03026, EC 4.2.1.17). Catalysed by enoyl-CoA hydratase: Echs1; enoyl-CoA hydratase / long-chain 3-hydroxyacyl-CoA dehydrogenase: Mtpalpha.
(27) (S)-3-Hydroxybutanoyl-CoA <=> Acetoacetyl-CoA. (S)-3-Hydroxybutanoyl-CoA + NAD+ <=> Acetoacetyl-CoA + NADH + H+ (R01975, EC 1.1.1.35). Catalysed by 3-hydroxyacyl-CoA dehydrogenase: 111354200.
(28) Acetoacetyl-CoA <=> Acetyl-CoA. 2 Acetyl-CoA <=> CoA + Acetoacetyl-CoA (R00238, EC 2.3.1.16, 2.3.1.9). Catalysed by acetyl-CoA C-acetyltransferase: 111357451, 111357547; acetyl-CoA acyltransferase 2: 111347791, yip2, 111349030, 111350202, 111350624, 111350638; acetyl-CoA acyltransferase: Mtpbeta.

## Further reactions
  Hexadecanoic acid <=> Palmitoyl-CoA. ATP + Hexadecanoic acid + CoA <=> AMP + Palmitoyl-CoA + Diphosphate (R01280, EC 6.2.1.3). Catalysed by long-chain-fatty-acid---CoA ligase: Acsl (111352602), 111353675; long-chain-fatty-acid---CoA ligase: 111353186.
  L-Palmitoylcarnitine => Palmitoyl-CoA. Palmitoyl-CoA + L-Carnitine <=> CoA + L-Palmitoylcarnitine (R01923, EC 2.3.1.21). Catalysed by carnitine O-palmitoyltransferase 1, liver isoform: whd (111360708); carnitine O-palmitoyltransferase 2: CPT2 (111363119).
  Glutaryl-CoA => Crotonoyl-CoA. Glutaryl-CoA + FAD <=> FADH2 + Crotonoyl-CoA + CO2 (R02487, EC 1.3.8.6). Catalysed by glutaryl-CoA dehydrogenase: 111347916.
  cis,cis-3,6-Dodecadienoyl-CoA <=> trans,cis-Lauro-2,6-dienoyl-CoA (R04756, EC 5.3.3.8). Catalysed by Delta3-Delta2-enoyl-CoA isomerase: 111359004, 111359021, 111359127; Delta3-Delta2-enoyl-CoA isomerase: Dci (111363384).
  Primary alcohol <=> Aldehyde. Primary alcohol + NAD+ <=> Aldehyde + NADH + H+ (R00623, EC 1.1.1.1). Catalysed by S-(hydroxymethyl)glutathione dehydrogenase / alcohol dehydrogenase: Fdh (111358748).
  Aldehyde <=> Fatty acid. Aldehyde + NAD+ + H2O <=> Fatty acid + NADH + H+ (R00631, EC 1.2.1.3). Catalysed by aldehyde dehydrogenase (NAD+): 111348281, 111348354, Aldh (111355129); aldehyde dehydrogenase family 7 member A1: Aldh7A1 (111351708).

## Other genes on the map
  3HCD (111353832): hydroxyacyl-coenzyme
  111351665: peroxisomal acyl-coenzyme
  Acox3 (111351856): peroxisomal acyl-coenzyme
  111352981: probable peroxisomal acyl-coenzyme
  111353087: probable peroxisomal acyl-coenzyme
  111353088: probable peroxisomal acyl-coenzyme
  111353207: probable peroxisomal acyl-coenzyme
  111353241: probable peroxisomal acyl-coenzyme

## Modules complete in this genome
  beta-Oxidation, acyl-CoA synthesis (M00086)
  beta-Oxidation (M00087)
